Regulon: glysoja_032599 targets (part 2 of 2)
Species: Glycine soja
Database: PlantRegMap
Method: promoter scan with the factor's binding motif, no further support

Genes with the motif in their promoter, continued:
glysoja_043479, glysoja_002882, glysoja_039831, glysoja_029818, glysoja_039475, glysoja_009781, glysoja_013473, glysoja_046266, glysoja_049939, glysoja_023764, glysoja_034032, glysoja_040455, glysoja_001546, glysoja_045730, glysoja_004108, glysoja_012912, glysoja_028519, glysoja_045969, glysoja_004288, glysoja_011988, glysoja_002850, glysoja_049823, glysoja_011933, glysoja_001029, glysoja_034223,
glysoja_005948, glysoja_029111, glysoja_043013, glysoja_011432, glysoja_020056, glysoja_037736, glysoja_021208, glysoja_041706, glysoja_048605, glysoja_024598, glysoja_000627, glysoja_032065, glysoja_009498, glysoja_020109, glysoja_007369, glysoja_021898, glysoja_041164, glysoja_049671, glysoja_017999, glysoja_013787, glysoja_043407, glysoja_002502, glysoja_042785, glysoja_008472, glysoja_044537,
glysoja_001988, glysoja_015711, glysoja_027952, glysoja_020813, glysoja_022627, glysoja_024761, glysoja_036512, glysoja_030313, glysoja_037755, glysoja_035014, glysoja_040837, glysoja_041694, glysoja_030925, glysoja_005384, glysoja_041825, glysoja_007873, glysoja_028629, glysoja_007429, glysoja_016765, glysoja_025723, glysoja_018060, glysoja_048971, glysoja_011725, glysoja_034466, glysoja_010439,
glysoja_020515, glysoja_049685, glysoja_015848, glysoja_030294, glysoja_047308, glysoja_046045, glysoja_031677, glysoja_025050, glysoja_022913, glysoja_032760, glysoja_013651, glysoja_049684, glysoja_048940, glysoja_012695, glysoja_042783, glysoja_048929, glysoja_041393, glysoja_043039, glysoja_019501, glysoja_014875, glysoja_016786, glysoja_012477, glysoja_037907, glysoja_008590, glysoja_041890,
glysoja_005650, glysoja_034165, glysoja_033556, glysoja_025363, glysoja_026397, glysoja_032550, glysoja_048034, glysoja_015087, glysoja_036935, glysoja_016345, glysoja_033388, glysoja_030038, glysoja_028923, glysoja_037136, glysoja_029868, glysoja_003912, glysoja_030790, glysoja_032041, glysoja_025144, glysoja_037286, glysoja_040502, glysoja_047738, glysoja_005271, glysoja_039578, glysoja_048473,
glysoja_033850, glysoja_004316, glysoja_021326, glysoja_011291, glysoja_028684, glysoja_030115, glysoja_025436, glysoja_044741, glysoja_028809, glysoja_001980, glysoja_036185, glysoja_049604, glysoja_015256, glysoja_010525, glysoja_020405, glysoja_049708, glysoja_010878, glysoja_009193, glysoja_036846, glysoja_025688, glysoja_046147, glysoja_038109, glysoja_001946, glysoja_023550, glysoja_003909,
glysoja_017636, glysoja_005660, glysoja_007378, glysoja_016173, glysoja_020762, glysoja_034095, glysoja_025732, glysoja_030141, glysoja_010033, glysoja_048769, glysoja_013464, glysoja_047770, glysoja_033537, glysoja_032881, glysoja_023454, glysoja_032665, glysoja_032094, glysoja_023569, glysoja_038449, glysoja_018215, glysoja_040521, glysoja_018150, glysoja_035077, glysoja_001636, glysoja_037225,
glysoja_043910, glysoja_045663, glysoja_011828, glysoja_029932, glysoja_040377, glysoja_013686, glysoja_047021, glysoja_041386, glysoja_036228, glysoja_035595, glysoja_017361, glysoja_024972, glysoja_012845, glysoja_004606, glysoja_013347, glysoja_016755, glysoja_048793, glysoja_002788, glysoja_039735, glysoja_030713, glysoja_001623, glysoja_044502, glysoja_047166, glysoja_011740, glysoja_013597,
glysoja_003641, glysoja_006248, glysoja_036929, glysoja_049699, glysoja_003577, glysoja_046061, glysoja_003479, glysoja_043001, glysoja_030385, glysoja_024008, glysoja_014798, glysoja_019863, glysoja_010325, glysoja_019565, glysoja_016781, glysoja_035599, glysoja_035802, glysoja_001556, glysoja_038503, glysoja_044904, glysoja_025420, glysoja_049060, glysoja_037257, glysoja_037386, glysoja_047330,
glysoja_005808, glysoja_012202, glysoja_007431, glysoja_029041, glysoja_027460, glysoja_020814, glysoja_032155, glysoja_036235, glysoja_033349, glysoja_025097, glysoja_042196, glysoja_046668, glysoja_035868, glysoja_039060, glysoja_035524, glysoja_015011, glysoja_033886, glysoja_013543, glysoja_022111, glysoja_003570, glysoja_002854, glysoja_038242, glysoja_032869, glysoja_045752, glysoja_035053,
glysoja_031580, glysoja_036483, glysoja_040869, glysoja_036186, glysoja_001167, glysoja_031141, glysoja_027097, glysoja_004257, glysoja_043051, glysoja_044000, glysoja_004256, glysoja_029890, glysoja_016364, glysoja_025143, glysoja_010283, glysoja_004162, glysoja_020893, glysoja_014345, glysoja_008761, glysoja_042551, glysoja_040669, glysoja_037712, glysoja_021127, glysoja_020436, glysoja_031117,
glysoja_014775, glysoja_013912, glysoja_034731, glysoja_034361, glysoja_018542, glysoja_019011, glysoja_043653, glysoja_026114, glysoja_004648, glysoja_008375, glysoja_044479, glysoja_026484, glysoja_018161, glysoja_034737, glysoja_024623, glysoja_032887, glysoja_037623, glysoja_037939, glysoja_012670, glysoja_014878, glysoja_031442, glysoja_006184, glysoja_040850, glysoja_039773, glysoja_029444,
glysoja_040679, glysoja_032373, glysoja_023727, glysoja_001360, glysoja_049603, glysoja_019642, glysoja_026182, glysoja_018498, glysoja_039506, glysoja_037632, glysoja_043908, glysoja_012473, glysoja_018827, glysoja_032093, glysoja_039994, glysoja_010375, glysoja_009064, glysoja_013408, glysoja_009402, glysoja_006834, glysoja_021865, glysoja_041232, glysoja_022338, glysoja_035681, glysoja_032272,
glysoja_041052, glysoja_000714, glysoja_008453, glysoja_031007, glysoja_030035, glysoja_050108, glysoja_050062, glysoja_018693, glysoja_005730, glysoja_004132, glysoja_000156, glysoja_029900, glysoja_045626, glysoja_046683, glysoja_003881, glysoja_039010, glysoja_035910, glysoja_002597, glysoja_042868, glysoja_005026, glysoja_046256, glysoja_044557, glysoja_033486, glysoja_002258, glysoja_045353,
glysoja_031701, glysoja_011263, glysoja_042799, glysoja_042129, glysoja_040422, glysoja_002271, glysoja_013238, glysoja_008043, glysoja_049179, glysoja_005530, glysoja_015598, glysoja_000285, glysoja_030536, glysoja_048541, glysoja_020359, glysoja_001424, glysoja_032756, glysoja_016677, glysoja_005665, glysoja_011402, glysoja_042930, glysoja_011234, glysoja_042265, glysoja_046530, glysoja_047094,
glysoja_009073, glysoja_048770, glysoja_029540, glysoja_023876, glysoja_033593, glysoja_006025, glysoja_021607, glysoja_014914, glysoja_007442, glysoja_043667, glysoja_031971, glysoja_008349, glysoja_033383, glysoja_003364, glysoja_009465, glysoja_021782, glysoja_039071, glysoja_008415, glysoja_003276, glysoja_010659, glysoja_014460, glysoja_049715, glysoja_016957, glysoja_019073, glysoja_022846,
glysoja_036559, glysoja_010836, glysoja_032398, glysoja_000704, glysoja_021931, glysoja_035336, glysoja_008964, glysoja_028403, glysoja_013580, glysoja_033276, glysoja_006453, glysoja_028574, glysoja_019491, glysoja_027677, glysoja_000152, glysoja_037955, glysoja_034866, glysoja_034940, glysoja_045719, glysoja_017215, glysoja_034753, glysoja_050185, glysoja_016607, glysoja_042351, glysoja_010966,
glysoja_017329, glysoja_035596, glysoja_016066, glysoja_048449, glysoja_048797, glysoja_035428, glysoja_018825, glysoja_030354, glysoja_003553, glysoja_004401, glysoja_020544, glysoja_016633, glysoja_025182, glysoja_042869, glysoja_034140, glysoja_020738, glysoja_027093, glysoja_047206, glysoja_047818, glysoja_011919, glysoja_029329, glysoja_023135, glysoja_034259, glysoja_028941, glysoja_007204,
glysoja_032448, glysoja_036242, glysoja_048241, glysoja_037081, glysoja_047611, glysoja_016146, glysoja_035751, glysoja_004072, glysoja_030160, glysoja_003200, glysoja_026918, glysoja_047618, glysoja_030377, glysoja_006112, glysoja_033857, glysoja_028379, glysoja_017377, glysoja_043816, glysoja_026579, glysoja_018589, glysoja_008680, glysoja_010180, glysoja_014235, glysoja_023711, glysoja_000764,
glysoja_048410, glysoja_008806, glysoja_019716, glysoja_041692, glysoja_046153, glysoja_008842, glysoja_044286, glysoja_035494, glysoja_049890, glysoja_010688, glysoja_027381, glysoja_024463, glysoja_029934, glysoja_005784, glysoja_044943, glysoja_017092, glysoja_043587, glysoja_049399, glysoja_014084, glysoja_007904, glysoja_024964, glysoja_026304, glysoja_012489, glysoja_001439, glysoja_004516,
glysoja_043241, glysoja_015734, glysoja_030408, glysoja_047467, glysoja_032815, glysoja_014773, glysoja_041372, glysoja_043881, glysoja_014375, glysoja_010825, glysoja_013836, glysoja_007879, glysoja_012932, glysoja_041143, glysoja_029816, glysoja_003980, glysoja_008299, glysoja_033123, glysoja_049765, glysoja_037233, glysoja_010650, glysoja_013873, glysoja_044536, glysoja_045096, glysoja_049339,
glysoja_039488, glysoja_014711, glysoja_049794, glysoja_000780, glysoja_037746, glysoja_028847, glysoja_043749, glysoja_028810, glysoja_032095, glysoja_033729, glysoja_031487, glysoja_049024, glysoja_018311, glysoja_032822, glysoja_019739, glysoja_044658, glysoja_030801, glysoja_020416, glysoja_039684, glysoja_049530, glysoja_043365, glysoja_049274, glysoja_022443, glysoja_037210, glysoja_049504,
glysoja_049144, glysoja_004085, glysoja_034208, glysoja_049013, glysoja_031652, glysoja_025344, glysoja_015251, glysoja_021965, glysoja_024213, glysoja_048650, glysoja_004769, glysoja_029945, glysoja_044672, glysoja_006638, glysoja_011101, glysoja_039868, glysoja_008061, glysoja_013192, glysoja_008275, glysoja_031994, glysoja_007456, glysoja_020411, glysoja_016541, glysoja_010361, glysoja_038347,
glysoja_034408, glysoja_024999, glysoja_023866, glysoja_047015, glysoja_035470, glysoja_017188, glysoja_011657, glysoja_026828, glysoja_043722, glysoja_019064, glysoja_019879, glysoja_030334, glysoja_029977, glysoja_016007, glysoja_013321, glysoja_015122, glysoja_009138, glysoja_030051, glysoja_006598, glysoja_018865, glysoja_024184, glysoja_006330, glysoja_047284, glysoja_018073, glysoja_023409,
glysoja_009419, glysoja_008029, glysoja_024058, glysoja_037172, glysoja_033201, glysoja_001739, glysoja_017874, glysoja_030328, glysoja_023165, glysoja_035981, glysoja_047181, glysoja_047694, glysoja_040065, glysoja_013253, glysoja_040177, glysoja_014708, glysoja_036645, glysoja_001976, glysoja_018195, glysoja_047772, glysoja_018089, glysoja_026374, glysoja_033587, glysoja_018846, glysoja_003565,
glysoja_030203, glysoja_042514, glysoja_010968, glysoja_043860, glysoja_006439, glysoja_003616, glysoja_012092, glysoja_005654, glysoja_049262, glysoja_019282, glysoja_012217, glysoja_037805, glysoja_018030, glysoja_020579, glysoja_010352, glysoja_019051, glysoja_042448, glysoja_010896, glysoja_010522, glysoja_050186, glysoja_012927, glysoja_007917, glysoja_033264, glysoja_010017, glysoja_042195,
glysoja_041625, glysoja_031367, glysoja_049791, glysoja_048919, glysoja_041459, glysoja_026300, glysoja_016771, glysoja_008278, glysoja_016068, glysoja_034105, glysoja_010148, glysoja_021063, glysoja_024381, glysoja_048476, glysoja_046984, glysoja_048630, glysoja_038925, glysoja_002417, glysoja_040463, glysoja_041428, glysoja_047227, glysoja_020892, glysoja_040192, glysoja_011137, glysoja_014664,
glysoja_028055, glysoja_003446, glysoja_019613, glysoja_033252, glysoja_018343, glysoja_012409, glysoja_014996, glysoja_039524, glysoja_002876, glysoja_021120, glysoja_042477, glysoja_048338, glysoja_019449, glysoja_042348, glysoja_023332, glysoja_033366, glysoja_006921, glysoja_017119, glysoja_025124, glysoja_023980, glysoja_008910, glysoja_024311, glysoja_007401, glysoja_014988, glysoja_003963,
glysoja_041575, glysoja_050213, glysoja_023126, glysoja_044016, glysoja_014901, glysoja_009830, glysoja_029537, glysoja_011999, glysoja_028170, glysoja_015787, glysoja_042235, glysoja_018883, glysoja_007874, glysoja_024069, glysoja_033748, glysoja_034355, glysoja_014132, glysoja_024614, glysoja_029589, glysoja_032357, glysoja_000505, glysoja_030762, glysoja_044544, glysoja_038972, glysoja_027909,
glysoja_005420, glysoja_005163, glysoja_010603, glysoja_045257, glysoja_004983, glysoja_006036, glysoja_033921, glysoja_032858, glysoja_049005, glysoja_025927, glysoja_024426, glysoja_030395, glysoja_033597, glysoja_043989, glysoja_034980, glysoja_026614, glysoja_003742, glysoja_007995, glysoja_004416, glysoja_014536, glysoja_015413, glysoja_022837, glysoja_042622, glysoja_003003, glysoja_038715,
glysoja_012583, glysoja_015327, glysoja_041120, glysoja_046678, glysoja_037563, glysoja_045022, glysoja_028359, glysoja_034973, glysoja_012963, glysoja_003175, glysoja_009477, glysoja_021034, glysoja_045633, glysoja_010422, glysoja_042282, glysoja_010883, glysoja_042419, glysoja_006115, glysoja_025561, glysoja_003863, glysoja_028566, glysoja_043738, glysoja_003713, glysoja_016402, glysoja_049914,
glysoja_025920, glysoja_021361, glysoja_006236, glysoja_005903, glysoja_043727, glysoja_000730, glysoja_034727, glysoja_021387, glysoja_028046, glysoja_015218, glysoja_038186, glysoja_018077, glysoja_010898, glysoja_036158, glysoja_040551, glysoja_024792, glysoja_009296, glysoja_022049, glysoja_037421, glysoja_038011, glysoja_028013, glysoja_014017, glysoja_042056, glysoja_050359, glysoja_029062,
glysoja_003092, glysoja_026224, glysoja_023078, glysoja_008333, glysoja_015173, glysoja_016339, glysoja_028460, glysoja_020975, glysoja_022392, glysoja_022164, glysoja_034162, glysoja_036654, glysoja_043757, glysoja_016454, glysoja_038971, glysoja_012680, glysoja_029653, glysoja_042187, glysoja_030986, glysoja_024789, glysoja_049323, glysoja_026767, glysoja_027919, glysoja_010512, glysoja_000472,
glysoja_031205, glysoja_015315, glysoja_003377, glysoja_028142, glysoja_017846, glysoja_012381, glysoja_039960, glysoja_034357, glysoja_014505, glysoja_025429, glysoja_042494, glysoja_011446, glysoja_000769, glysoja_019087, glysoja_035418, glysoja_005771, glysoja_049714, glysoja_002340, glysoja_047276, glysoja_023902, glysoja_010366, glysoja_038623, glysoja_038800, glysoja_000784, glysoja_003880,
glysoja_014373, glysoja_021422, glysoja_031438, glysoja_010253, glysoja_026529, glysoja_042856, glysoja_046967, glysoja_027680, glysoja_049747, glysoja_003757, glysoja_017641, glysoja_002028, glysoja_004740, glysoja_028610, glysoja_046742, glysoja_004160, glysoja_015671, glysoja_021009, glysoja_008702, glysoja_025137, glysoja_048306, glysoja_001996, glysoja_014189, glysoja_013990, glysoja_020619,
glysoja_048581, glysoja_011539, glysoja_036249, glysoja_008554, glysoja_028528, glysoja_031277, glysoja_010327, glysoja_044098, glysoja_038414, glysoja_025399, glysoja_014372, glysoja_046505, glysoja_006074, glysoja_023618, glysoja_000307, glysoja_032018, glysoja_019662, glysoja_046696, glysoja_011866, glysoja_032342, glysoja_005722, glysoja_047082, glysoja_030058, glysoja_036193, glysoja_035710,
glysoja_014118, glysoja_020630, glysoja_034481, glysoja_015126, glysoja_022909, glysoja_028948, glysoja_010979, glysoja_047720, glysoja_024067, glysoja_041901, glysoja_039708, glysoja_042994, glysoja_018793, glysoja_048884, glysoja_045777, glysoja_018137, glysoja_024102, glysoja_022650, glysoja_019643, glysoja_018400, glysoja_039192, glysoja_019959, glysoja_023302, glysoja_039061, glysoja_029052,
glysoja_019826, glysoja_040162, glysoja_026643, glysoja_013860, glysoja_030230, glysoja_009025, glysoja_017093, glysoja_036243, glysoja_027959, glysoja_031815, glysoja_041390, glysoja_032140, glysoja_029178, glysoja_040600, glysoja_049022, glysoja_044087, glysoja_048038, glysoja_049722, glysoja_003593, glysoja_035544, glysoja_045949, glysoja_047010, glysoja_039421, glysoja_008996, glysoja_000325,
glysoja_044389, glysoja_029916, glysoja_045421, glysoja_047500, glysoja_003158, glysoja_048374, glysoja_045060, glysoja_036143, glysoja_041750, glysoja_037311, glysoja_025868, glysoja_021305, glysoja_045850, glysoja_032661, glysoja_032796, glysoja_040255, glysoja_032763, glysoja_047641, glysoja_022070, glysoja_007133, glysoja_016456, glysoja_031500, glysoja_002645, glysoja_038795, glysoja_037200,
glysoja_013247, glysoja_033997, glysoja_003624, glysoja_031812, glysoja_015044, glysoja_013176, glysoja_002185, glysoja_044873, glysoja_011917, glysoja_023782, glysoja_025762, glysoja_045250, glysoja_017847, glysoja_019036, glysoja_048111, glysoja_020637, glysoja_023962, glysoja_009475, glysoja_012439, glysoja_013711, glysoja_042306, glysoja_005491, glysoja_001584, glysoja_024071, glysoja_041980,
glysoja_012860, glysoja_045709, glysoja_044584, glysoja_050083, glysoja_011768, glysoja_034957, glysoja_018700, glysoja_003155, glysoja_010215, glysoja_038210, glysoja_031765, glysoja_027976, glysoja_049978, glysoja_028532, glysoja_041011, glysoja_050260, glysoja_004503, glysoja_032689, glysoja_036258, glysoja_034227, glysoja_026480, glysoja_032959, glysoja_042430, glysoja_046831, glysoja_012249,
glysoja_043808, glysoja_004100, glysoja_039427, glysoja_034823, glysoja_013245, glysoja_031850, glysoja_049985, glysoja_026002, glysoja_040910, glysoja_010326, glysoja_012635, glysoja_029259, glysoja_008985, glysoja_039927, glysoja_043991, glysoja_038844, glysoja_038184, glysoja_044161, glysoja_019214, glysoja_038382, glysoja_008494, glysoja_044196, glysoja_024682, glysoja_012027, glysoja_037762,
glysoja_013256, glysoja_046926, glysoja_049689, glysoja_043933, glysoja_034269, glysoja_012493, glysoja_037654, glysoja_046178, glysoja_040533, glysoja_038215, glysoja_031761, glysoja_025733, glysoja_012199, glysoja_009412, glysoja_037076, glysoja_024663, glysoja_026830, glysoja_040360, glysoja_047600, glysoja_026384, glysoja_025219, glysoja_024516, glysoja_005018, glysoja_039918, glysoja_036229,
glysoja_028074, glysoja_000445, glysoja_015735, glysoja_011516, glysoja_048523, glysoja_013852, glysoja_038704, glysoja_047746, glysoja_026587, glysoja_030425, glysoja_029546, glysoja_026209, glysoja_016683, glysoja_013592, glysoja_033328, glysoja_026509, glysoja_024353, glysoja_002834, glysoja_014273, glysoja_034388, glysoja_014276, glysoja_020589, glysoja_042848, glysoja_021271, glysoja_012143,
glysoja_044957, glysoja_012619, glysoja_010244, glysoja_005087, glysoja_027420, glysoja_004012, glysoja_042317, glysoja_010063, glysoja_046495, glysoja_044688, glysoja_020671, glysoja_029598, glysoja_039725, glysoja_040510, glysoja_012389, glysoja_029836, glysoja_021371, glysoja_001934, glysoja_012921, glysoja_000995, glysoja_044339, glysoja_029430, glysoja_041085, glysoja_038669, glysoja_017013,
glysoja_023031, glysoja_025380, glysoja_047285, glysoja_022057, glysoja_019445, glysoja_031322, glysoja_044563, glysoja_040933, glysoja_047662, glysoja_035994, glysoja_002726, glysoja_037333, glysoja_005908, glysoja_032795, glysoja_048688, glysoja_000414, glysoja_024323, glysoja_029253, glysoja_007137, glysoja_032557, glysoja_004908, glysoja_002547, glysoja_031151, glysoja_024757, glysoja_034893,
glysoja_034761, glysoja_039029, glysoja_008995, glysoja_011602, glysoja_012459, glysoja_029433, glysoja_022797, glysoja_047704, glysoja_021460, glysoja_009020, glysoja_014098, glysoja_028310, glysoja_029271, glysoja_044687, glysoja_028161, glysoja_022480, glysoja_011660, glysoja_028797, glysoja_049972, glysoja_029710, glysoja_040921, glysoja_044779, glysoja_039714, glysoja_017938, glysoja_049223,
glysoja_028488, glysoja_030107, glysoja_020462, glysoja_031649, glysoja_036684, glysoja_029471, glysoja_040763, glysoja_039140, glysoja_046826, glysoja_035278, glysoja_035351, glysoja_050063, glysoja_009312, glysoja_027856, glysoja_049216, glysoja_025468, glysoja_031877, glysoja_018903, glysoja_043296, glysoja_029919, glysoja_037758, glysoja_009497, glysoja_011349, glysoja_000895, glysoja_000362,
glysoja_047869, glysoja_031413, glysoja_011046, glysoja_047649, glysoja_040911, glysoja_014188, glysoja_005870, glysoja_025039, glysoja_006209, glysoja_034540, glysoja_039641, glysoja_024833, glysoja_018834, glysoja_012440, glysoja_024081, glysoja_034523, glysoja_028634, glysoja_045985, glysoja_024509, glysoja_017416, glysoja_025408, glysoja_012314, glysoja_030436, glysoja_021488, glysoja_003591,
glysoja_020988, glysoja_008692, glysoja_007066, glysoja_019766, glysoja_032433, glysoja_009455, glysoja_033339, glysoja_005741, glysoja_008703, glysoja_048972, glysoja_024439, glysoja_025862, glysoja_036847, glysoja_018643, glysoja_024078, glysoja_046531, glysoja_046790, glysoja_016930, glysoja_012991, glysoja_029754, glysoja_025104, glysoja_001129, glysoja_047023, glysoja_024340, glysoja_043225,
glysoja_000926, glysoja_007265, glysoja_029142, glysoja_021058, glysoja_025680, glysoja_038047, glysoja_026855, glysoja_012624, glysoja_006378, glysoja_027943, glysoja_044441, glysoja_037745, glysoja_033128, glysoja_030008, glysoja_034500, glysoja_014257, glysoja_027267, glysoja_015158, glysoja_024817, glysoja_021398, glysoja_021827, glysoja_028705, glysoja_027806, glysoja_002928, glysoja_016079,
glysoja_004399, glysoja_036268, glysoja_008766, glysoja_019068, glysoja_037940, glysoja_036293, glysoja_024330, glysoja_010662, glysoja_015597, glysoja_042059, glysoja_006664, glysoja_032025, glysoja_005077, glysoja_042795, glysoja_011931, glysoja_008987, glysoja_018349, glysoja_006933, glysoja_000255, glysoja_027132, glysoja_005935, glysoja_012561, glysoja_001205, glysoja_034838, glysoja_024252,
glysoja_026477, glysoja_035995, glysoja_034489, glysoja_010023, glysoja_016073, glysoja_043641, glysoja_027880, glysoja_048356, glysoja_015528, glysoja_019900, glysoja_032726, glysoja_006415, glysoja_007492, glysoja_006712, glysoja_015451, glysoja_007370, glysoja_036714, glysoja_008959, glysoja_015621, glysoja_006477, glysoja_025837, glysoja_045645, glysoja_008153, glysoja_006652, glysoja_009885,
glysoja_044646, glysoja_026508, glysoja_045615, glysoja_004243, glysoja_008802, glysoja_033292, glysoja_017110, glysoja_038422, glysoja_040338, glysoja_038639, glysoja_003869, glysoja_046244, glysoja_029401, glysoja_041721, glysoja_044868, glysoja_041834, glysoja_001975, glysoja_040335, glysoja_025666, glysoja_000549, glysoja_028663, glysoja_032830, glysoja_006301, glysoja_030563, glysoja_032486,
glysoja_031430, glysoja_027521, glysoja_002610, glysoja_046999, glysoja_013535, glysoja_037971, glysoja_031836, glysoja_024400, glysoja_000137, glysoja_029920, glysoja_025825, glysoja_043770, glysoja_025995, glysoja_010421, glysoja_044439, glysoja_022882, glysoja_017081, glysoja_014729, glysoja_009080, glysoja_041979, glysoja_032666, glysoja_043662, glysoja_016490, glysoja_033625, glysoja_005531,
glysoja_028548, glysoja_027893, glysoja_029880, glysoja_031568, glysoja_034459, glysoja_013812, glysoja_012534, glysoja_038270, glysoja_009501, glysoja_050300, glysoja_048810, glysoja_033153, glysoja_007611, glysoja_016646, glysoja_034912, glysoja_030547, glysoja_002718, glysoja_035260, glysoja_021764, glysoja_050050, glysoja_037299, glysoja_020930, glysoja_015077, glysoja_030735, glysoja_031516,
glysoja_032229, glysoja_007018, glysoja_036724, glysoja_019852, glysoja_044524, glysoja_030575, glysoja_018275, glysoja_037778, glysoja_013839, glysoja_026436, glysoja_049461, glysoja_005668, glysoja_020245, glysoja_034683, glysoja_038910, glysoja_034513, glysoja_047998, glysoja_003562, glysoja_014044, glysoja_027473, glysoja_020249, glysoja_025918, glysoja_002333, glysoja_025675, glysoja_041977,
glysoja_041063, glysoja_004156, glysoja_042051, glysoja_049490, glysoja_014763, glysoja_043106, glysoja_038206, glysoja_021879, glysoja_023017, glysoja_045799, glysoja_034691, glysoja_026983, glysoja_046361, glysoja_006150, glysoja_038124, glysoja_008859, glysoja_019469, glysoja_006485, glysoja_033384, glysoja_011096, glysoja_036429, glysoja_034207, glysoja_027582, glysoja_000516, glysoja_040340,
glysoja_002724, glysoja_043178, glysoja_050272, glysoja_007007, glysoja_040362, glysoja_011142, glysoja_035399, glysoja_015783, glysoja_044124, glysoja_032343, glysoja_016472, glysoja_022213, glysoja_036163, glysoja_044619, glysoja_015764, glysoja_030572, glysoja_029561, glysoja_011614, glysoja_035403, glysoja_012611, glysoja_001893, glysoja_036034, glysoja_034569, glysoja_001069, glysoja_007925,
glysoja_000680, glysoja_017886, glysoja_000497, glysoja_009849, glysoja_040604, glysoja_003944, glysoja_021193
